Organism: Tarenaya hassleriana
Source: MapMan bin assignment (PLAZA 5.0)

Genes assigned to this bin (1):
- THA.LOC104799246

MapMan bin: Photosynthesis > calvin cycle > ribulose-1,5-bisphosphat carboxylase/oxygenase (RuBisCo) activity > RuBisCo assembly > assembly factor (RAF1)
Identifier: 1.2.1.2.5
Parent bin: Photosynthesis > calvin cycle > ribulose-1,5-bisphosphat carboxylase/oxygenase (RuBisCo) activity > RuBisCo assembly
